Organism: Mus musculus (translated from human by orthology)
Modification: phosphorylation
Evidence: text mining, prediction, high-throughput screens or automatic expansion of pathway diagrams; not curated as such by hand; the effect may be indirect

Proteins and sites reported downstream:
1. Bad: Ser112 [REACH, Sparser; PMID 19915011]; Ser155 [REACH; PMID 19915011]
2. Ctnnb1: Ser552 [REACH, Sparser; PMID 26135564, 28054648, 33011305, 33605402]; Ser675 [Sparser; PMID 29678908]
3. Dnm1l: Ser643 [REACH; PMID 33895160]
4. Foxo1: Ser253 [REACH; PMID 32655632]
5. Gria1: Ser863 [REACH, Sparser; PMID 29056294, 29617641]
6. Gsk3a: Ser21 [Sparser; PMID 25688993]
7. Mlxipl: Ser196 [REACH; PMID 24692138]
8. Mtor: Ser2448 [REACH, Sparser; PMID 15292249]
9. Nos3: Ser1176 [REACH, Sparser; PMID 16401478, 22357961]
10. Phlpp2: Ser1116 [REACH; PMID 28859855]; Ser1207 [REACH; PMID 28859855]
11. Pklr: Ser43 [REACH; PMID 31825824]
12. Raf1: Ser338 [Sparser; PMID 22826029]
13. Rps6: Ser240 [REACH; PMID 28174684]; Ser244 [REACH; PMID 28174684]
14. Sik2: Ser343 [REACH; PMID 25088745]; Ser358 [REACH, Sparser; PMID 25088745]; Thr484 [REACH; PMID 25088745]; Ser587 [REACH, Sparser; PMID 25088745]
15. Slc9a3: Ser550 [REACH, Sparser; PMID 33921209]
16. Stat3: Tyr704 [REACH; PMID 30988739]; Tyr705 [REACH; PMID 30988739]
17. Stk11: Ser431 [REACH; PMID 18854318]
18. Syt7: Ser103 [Sparser; PMID 26216970]

Upstream protein: Gcg
Protein name: Pro-glucagon